A KEGG organism pathway
Organism: Nocardioides marmotae (Prokaryotes > Bacteria > Actinomycetota > Nocardioides)
Projected from a reference pathway through KEGG orthologs, so not all of it need apply to this organism.

## Reaction sequence 1
1) L-Aspartate => 4-Phospho-L-aspartate. ATP + L-Aspartate <=> ADP + 4-Phospho-L-aspartate (R00480, EC 2.7.2.4). Catalysed by aspartate kinase: HPC71_00925.
2) 4-Phospho-L-aspartate => L-Aspartate 4-semialdehyde. L-Aspartate 4-semialdehyde + Orthophosphate + NADP+ <=> 4-Phospho-L-aspartate + NADPH + H+ (R02291, EC 1.2.1.11). Catalysed by aspartate-semialdehyde dehydrogenase: HPC71_00930.
3) L-Aspartate 4-semialdehyde => (2S,4S)-4-Hydroxy-2,3,4,5-tetrahydrodipicolinate. L-Aspartate 4-semialdehyde + Pyruvate <=> (2S,4S)-4-Hydroxy-2,3,4,5-tetrahydrodipicolinate + H2O (R10147, EC 4.3.3.7). Catalysed by 4-hydroxy-tetrahydrodipicolinate synthase: dapA (HPC71_13060).
4) (2S,4S)-4-Hydroxy-2,3,4,5-tetrahydrodipicolinate => 2,3,4,5-Tetrahydrodipicolinate. 2,3,4,5-Tetrahydrodipicolinate + NAD+ + H2O <=> (2S,4S)-4-Hydroxy-2,3,4,5-tetrahydrodipicolinate + NADH + H+ (R04198, EC 1.17.1.8). Catalysed by 4-hydroxy-tetrahydrodipicolinate reductase: HPC71_07450. Alternatively: 2,3,4,5-Tetrahydrodipicolinate + NADP+ + H2O <=> (2S,4S)-4-Hydroxy-2,3,4,5-tetrahydrodipicolinate + NADPH + H+ (R04199, EC 1.17.1.8). Catalysed by 4-hydroxy-tetrahydrodipicolinate reductase: HPC71_07450.
5) 2,3,4,5-Tetrahydrodipicolinate => N-Succinyl-2-L-amino-6-oxoheptanedioate. Succinyl-CoA + 2,3,4,5-Tetrahydrodipicolinate + H2O <=> CoA + N-Succinyl-2-L-amino-6-oxoheptanedioate (R04365, EC 2.3.1.117). Catalysed by 2,3,4,5-tetrahydropyridine-2,6-dicarboxylate N-succinyltransferase: dapD (HPC71_05185).
6) N-Succinyl-2-L-amino-6-oxoheptanedioate <=> N-Succinyl-LL-2,6-diaminoheptanedioate. N-Succinyl-LL-2,6-diaminoheptanedioate + 2-Oxoglutarate <=> N-Succinyl-2-L-amino-6-oxoheptanedioate + L-Glutamate (R04475, EC 2.6.1.17). Catalysed by acetylornithine/N-succinyldiaminopimelate aminotransferase: HPC71_11810; N-succinyldiaminopimelate aminotransferase: HPC71_19185.
7) N-Succinyl-LL-2,6-diaminoheptanedioate => LL-2,6-Diaminoheptanedioate. N-Succinyl-LL-2,6-diaminoheptanedioate + H2O <=> Succinate + LL-2,6-Diaminoheptanedioate (R02734, EC 3.5.1.18). Catalysed by succinyl-diaminopimelate desuccinylase: HPC71_05225.
8) LL-2,6-Diaminoheptanedioate <=> meso-2,6-Diaminoheptanedioate (R02735, EC 5.1.1.7). Catalysed by diaminopimelate epimerase: HPC71_03610.
9) meso-2,6-Diaminoheptanedioate => L-Lysine. meso-2,6-Diaminoheptanedioate <=> L-Lysine + CO2 (R00451, EC 4.1.1.20). Catalysed by diaminopimelate decarboxylase: lysA (HPC71_15040).

## Further reactions
  meso-2,6-Diaminoheptanedioate => UDP-N-acetylmuramoyl-L-alanyl-gamma-D-glutamyl-meso-2,6-diaminopimelate. ATP + UDP-N-acetylmuramoyl-L-alanyl-D-glutamate + meso-2,6-Diaminoheptanedioate <=> ADP + Orthophosphate + UDP-N-acetylmuramoyl-L-alanyl-gamma-D-glutamyl-meso-2,6-diaminopimelate (R02788, EC 6.3.2.13). Catalysed by UDP-N-acetylmuramoyl-L-alanyl-D-glutamate--2,6-diaminopimelate ligase: HPC71_08020.
  UDP-N-acetylmuramoyl-L-alanyl-gamma-D-glutamyl-meso-2,6-diaminopimelate => UDP-N-acetylmuramoyl-L-alanyl-D-glutamyl-6-carboxy-L-lysyl-D-alanyl-D-alanine. ATP + UDP-N-acetylmuramoyl-L-alanyl-gamma-D-glutamyl-meso-2,6-diaminopimelate + D-Alanyl-D-alanine <=> ADP + Orthophosphate + UDP-N-acetylmuramoyl-L-alanyl-D-glutamyl-6-carboxy-L-lysyl-D-alanyl-D-alanine (R04617, EC 6.3.2.10). Catalysed by UDP-N-acetylmuramoyl-tripeptide--D-alanyl-D-alanine ligase: murF (HPC71_08025).
  L-Homoserine <=> L-Aspartate 4-semialdehyde. L-Homoserine + NAD+ <=> L-Aspartate 4-semialdehyde + NADH + H+ (R01773, EC 1.1.1.3). Catalysed by homoserine dehydrogenase: HPC71_15035.
  L-Homoserine <=> L-Aspartate 4-semialdehyde. L-Homoserine + NADP+ <=> L-Aspartate 4-semialdehyde + NADPH + H+ (R01775, EC 1.1.1.3). Catalysed by homoserine dehydrogenase: HPC71_15035.

## Compounds on the reference map, across all species
Acetyl-CoA; 2-Oxoglutarate; L-Lysine; L-Aspartate; L-Homoserine; 2-Oxoadipate; L-Aspartate 4-semialdehyde; N6-(L-1,3-Dicarboxypropyl)-L-lysine; LL-2,6-Diaminoheptanedioate; meso-2,6-Diaminoheptanedioate; L-2-Aminoadipate; (R)-2-Hydroxybutane-1,2,4-tricarboxylate; 4-Phospho-L-aspartate; L-2-Amino-6-oxoheptanedioate; 2,3,4,5-Tetrahydrodipicolinate; (Z)-But-1-ene-1,2,4-tricarboxylate; L-2-Aminoadipate 6-semialdehyde; N6-Acetyl-LL-2,6-diaminoheptanedioate; N-Succinyl-LL-2,6-diaminoheptanedioate; N-Succinyl-2-L-amino-6-oxoheptanedioate; UDP-N-acetylmuramoyl-L-alanyl-gamma-D-glutamyl-meso-2,6-diaminopimelate; UDP-N-acetylmuramoyl-L-alanyl-D-glutamyl-6-carboxy-L-lysyl-D-alanyl-D-alanine; alpha-Aminoadipoyl-S-acyl enzyme; N-Acetyl-L-2-amino-6-oxopimelate; L-2-Aminoadipate adenylate; Homoisocitrate; L-Pyrrolysine; LysW-gamma-L-alpha-aminoadipate; LysW-gamma-L-alpha-aminoadipyl 6-phosphate; LysW-gamma-L-alpha-aminoadipate 6-semialdehyde; LysW-gamma-L-lysine; (2S,4S)-4-Hydroxy-2,3,4,5-tetrahydrodipicolinate; (2R,3R)-3-Methylornithine; (2R,3R)-3-Methylornithinyl-N6-lysine; (2R,3R)-3-Methylglutamyl-5-semialdehyde-N6-lysine

Name of this pathway: Lysine biosynthesis - Nocardioides marmotae
KEGG pathway nmar00300
Class: Metabolism > Amino acid metabolism

## Modules complete in this genome
  Lysine biosynthesis, succinyl-DAP pathway, aspartate => lysine (M00016)

## Related pathways
  Glycolysis / Gluconeogenesis; Citrate cycle (TCA cycle); Alanine, aspartate and glutamate metabolism; Glycine, serine and threonine metabolism; Lysine degradation; Peptidoglycan biosynthesis; Pyruvate metabolism
